A KEGG organism pathway
Organism: Rhodococcus triatomae (Prokaryotes > Bacteria > Actinomycetota > Rhodococcus)
Projected from a reference pathway through KEGG orthologs, so not all of it need apply to this organism.

Reaction sequence 1
1) D-Fructose 6-phosphate <=> D-Mannose 6-phosphate. D-Mannose 6-phosphate <=> D-Fructose 6-phosphate (R00772, EC 5.3.1.8). Catalysed by mannose-6-phosphate isomerase: manA (G4H71_17795).
2) D-Mannose 6-phosphate <=> D-Mannose 1-phosphate (R01818, EC 5.4.2.8). Catalysed by phosphomannomutase: G4H71_17495, G4H71_17785.
3) D-Mannose 1-phosphate => GDP-mannose. GTP + D-Mannose 1-phosphate <=> Diphosphate + GDP-mannose (R00885, EC 2.7.7.13). Catalysed by mannose-1-phosphate guanylyltransferase: G4H71_17730.

Further reactions
D-Fructose 6-phosphate => D-Fructose 1,6-bisphosphate. ATP + D-Fructose 6-phosphate <=> ADP + D-Fructose 1,6-bisphosphate (R00756, EC 2.7.1.11). Catalysed by ATP-dependent phosphofructokinase / diphosphate-dependent phosphofructokinase: G4H71_18720.
D-Fructose 1,6-bisphosphate => D-Fructose 6-phosphate. D-Fructose 1,6-bisphosphate + H2O <=> D-Fructose 6-phosphate + Orthophosphate (R00762, EC 3.1.3.11). Catalysed by fructose-1,6-bisphosphatase II: glpX (G4H71_04070).
D-Fructose 6-phosphate <=> D-Fructose 1,6-bisphosphate. Diphosphate + D-Fructose 6-phosphate <=> Orthophosphate + D-Fructose 1,6-bisphosphate (R00764, EC 2.7.1.90). Catalysed by ATP-dependent phosphofructokinase / diphosphate-dependent phosphofructokinase: G4H71_18720.
D-Fructose 1,6-bisphosphate <=> D-Glyceraldehyde 3-phosphate. D-Fructose 1,6-bisphosphate <=> Glycerone phosphate + D-Glyceraldehyde 3-phosphate (R01068, EC 4.1.2.13). Catalysed by fructose-bisphosphate aldolase, class II: fbaA (G4H71_13935).
D-Glyceraldehyde 3-phosphate <=> Glycerone phosphate (R01015, EC 5.3.1.1). Catalysed by triosephosphate isomerase (TIM): G4H71_21030.
D-Fructose 1-phosphate <=> Glycerone phosphate + D-Glyceraldehyde (R02568, EC 4.1.2.13). Catalysed by fructose-bisphosphate aldolase, class II: fbaA.
D-Fructose 1-phosphate => D-Fructose 1,6-bisphosphate. ATP + D-Fructose 1-phosphate <=> ADP + D-Fructose 1,6-bisphosphate (R13203, EC 2.7.1.56). Catalysed by 1-phosphofructokinase: G4H71_19775.
D-Fructose => D-Fructose 1-phosphate. Protein N(pi)-phospho-L-histidine + D-Fructose <=> Protein histidine + D-Fructose 1-phosphate (R03232, EC 2.7.1.202). Catalysed by fructose PTS system EIIBC or EIIC component: G4H71_19770.
D-Allose 6-phosphate <=> D-Allulose 6-phosphate (R09030, EC 5.3.1.6). Catalysed by ribose 5-phosphate isomerase B: G4H71_01960.
D-Mannitol 1-phosphate <=> Mannitol. D-Mannitol 1-phosphate + H2O <=> Mannitol + Orthophosphate (R02167, EC 3.1.3.22). Catalysed by mannitol-1-/sugar-/sorbitol-6-phosphatase: G4H71_11925.

Name of this pathway: Fructose and mannose metabolism - Rhodococcus triatomae
KEGG pathway rtm00051
Class: Metabolism > Carbohydrate metabolism

Modules complete in this genome
GDP-Man biosynthesis, Fru-6P => GDP-Man (M01000)
